IMP biosynthesis via salvage pathway in Bacteroides reticulotermitis

Class: Purine metabolism. Proteins placed by automatic annotation (unreviewed entries).

Sub-pathway: IMP from hypoxanthine
Step 1 of 1: hypoxanthine phosphoribosyltransferase (EC 2.4.2.8). Genes: GGR06_002311 (A0A840CYU6)
  GMP + diphosphate = guanine + 5-phospho-alpha-D-ribose 1-diphosphate [RHEA:25424]
  IMP + diphosphate = hypoxanthine + 5-phospho-alpha-D-ribose 1-diphosphate [RHEA:17973]
